phenylethylamine degradation

Organism: Sorghum bicolor
Source: SorghumCyc 1.0.1 (computationally predicted pathway/genome database)

Identifier: 2PHENDEG-PWY
Pathway class: Amines and Polyamines; Phenolic Compounds Degradation
Linked pathways: phenylacetate -> phenylacetate degradation I (aerobic)
Evidence: computational

Reactions in order:
1. phenylethylamine + O2 + H2O => phenylacetaldehyde + ammonia + H2O2 (EC 1.4.3.6; AMINEPHEN-RXN)
   enzyme: histamine oxidase, putative, encoded by Sb02g007930.1 (SB02G007930.1), Sb02g031550.1 (SB02G031550.1), Sb02g036990.1 (SB02G036990.1), Sb06g004290.1 (SB06G004290.1), Sb06g020020.1 (SB06G020020.1), Sb04g028410.1 (SB04G028410.1)
   enzyme: unnamed (annotated "amine metabolic process"), encoded by Sb02g036980.1 (SB02G036980.1)
2. H2O + NAD+ + phenylacetaldehyde => NADH + phenylacetate (EC 1.2.1.39; PHENDEHYD-RXN)
   no enzyme is linked to this step in the database

Genes (7): Sb02g007930.1, Sb02g031550.1, Sb02g036980.1, Sb02g036990.1, Sb06g004290.1, Sb06g020020.1, Sb04g028410.1
